Organism: Pigmentiphaga humi. Proteins placed by automatic annotation (unreviewed entries).

Sub-pathway: L-homocysteine from S-adenosyl-L-homocysteine
Step 1 of 1: adenosylhomocysteinase (EC 3.13.2.1). Genes: ahcY (PIGHUM_00100, A0A3P4AVL4)
  S-adenosyl-L-homocysteine + H2O = L-homocysteine + adenosine [RHEA:21708]

Pathway: L-homocysteine biosynthesis (amino-acid biosynthesis) in Pigmentiphaga humi.
